Organism: Paraburkholderia antibiotica. Proteins placed by automatic annotation (unreviewed entries).

Sub-pathway: L-leucine from 3-methyl-2-oxobutanoate
Step 1 of 4: 2-isopropylmalate synthase (EC 2.3.3.13). Genes: leuA (HHL14_02655, A0A7X9X1N8), leuA (HHL14_19990, A0A7X9X7U2)
  3-methyl-2-oxobutanoate + acetyl-CoA + H2O = (2S)-2-isopropylmalate + CoA + H(+) [RHEA:21524]
Step 2 of 4: 3-isopropylmalate dehydratase (EC 4.2.1.33). Genes: leuC (HHL14_05985, A0A7X9X2T4), leuD (HHL14_05980, A0A7X9X2W6), leuC (HHL14_11980, A0A7X9X524), leuD (HHL14_11990, A0A7X9ZX12), leuC (HHL14_15820, A0A7X9ZXQ5), leuD (HHL14_15815, A0A7X9ZXW8)
  (2R,3S)-3-isopropylmalate = (2S)-2-isopropylmalate [RHEA:32287]
Step 3 of 4: 3-isopropylmalate dehydrogenase (EC 1.1.1.85). Genes: leuB (HHL14_11995, A0A7X9ZYP2)
  (2R,3S)-3-isopropylmalate + NAD(+) = 4-methyl-2-oxopentanoate + CO2 + NADH [RHEA:32271]
Step 4 of 4: branched-chain-amino-acid transaminase (EC 2.6.1.42). Genes: ilvE (HHL14_22275, A0A7X9ZZT9)
  L-valine + 2-oxoglutarate = 3-methyl-2-oxobutanoate + L-glutamate [RHEA:24813]
  L-leucine + 2-oxoglutarate = 4-methyl-2-oxopentanoate + L-glutamate [RHEA:18321]
  L-isoleucine + 2-oxoglutarate = (S)-3-methyl-2-oxopentanoate + L-glutamate [RHEA:24801]

Pathway: L-leucine biosynthesis (amino-acid biosynthesis) in Paraburkholderia antibiotica.
